# Ubiquinone and other terpenoid-quinone biosynthesis - Wenyingzhuangia fucanilytica
KEGG pathway wfu00130
Organism: Wenyingzhuangia fucanilytica (Prokaryotes > Bacteria > Bacteroidota > Wenyingzhuangia)
Derived from the reference map by orthology, which does not show that the pathway is active here.
Class: Metabolism > Metabolism of cofactors and vitamins

Ubiquinone (UQ), also called coenzyme Q, and plastoquinone (PQ) are electron carriers in oxidative phosphorylation and photosynthesis, respectively. The quinoid nucleus of ubiquinone is derived from the shikimate pathway; 4-hydroxybenzoate is directly formed from chorismate in bacteria, while it can be formed from either chorismate or tyrosine in yeast. The following biosynthesis of terpenoid moiety involves reactions of prenylation, decarboxylation, and three hydroxylations alternating with three methylations. The order of these reactions are somewhat different between bacteria and yeast. Phylloquinone (vitamin K1), menaquinone (vitamin K2), and tocopherol (vitamin E) are fat-soluble vitamins. Phylloquinone is a compound present in all photosynthetic plants serving as a cofactor for photosystem I-mediated electron transport. Menaquinone is an obligatory component of the electron-transfer pathway in bacteria.

## Menaquinone biosynthesis, chorismate (+ polyprenyl-PP) => menaquinol (module M00116, partly present)
1) Chorismate <=> Isochorismate (R01717, EC 5.4.4.2). Catalysed by isochorismate synthase: AXE80_03915.
2) Isochorismate => 2-Succinyl-5-enolpyruvyl-6-hydroxy-3-cyclohexene-1-carboxylate. Isochorismate + 2-Oxoglutarate <=> 2-Succinyl-5-enolpyruvyl-6-hydroxy-3-cyclohexene-1-carboxylate + CO2 (R08165, EC 2.2.1.9). Catalysed by 2-succinyl-5-enolpyruvyl-6-hydroxy-3-cyclohexene-1-carboxylate synthase: AXE80_09975.
3) 2-Succinyl-5-enolpyruvyl-6-hydroxy-3-cyclohexene-1-carboxylate => (1R,6R)-6-Hydroxy-2-succinylcyclohexa-2,4-diene-1-carboxylate. Reaction R08166. No gene is listed for this step.
4) (1R,6R)-6-Hydroxy-2-succinylcyclohexa-2,4-diene-1-carboxylate => 2-Succinylbenzoate. 2-Succinylbenzoate + H2O <=> (1R,6R)-6-Hydroxy-2-succinylcyclohexa-2,4-diene-1-carboxylate (R04031, EC 4.2.1.113). Catalysed by o-succinylbenzoate synthase: AXE80_10490.
5) 2-Succinylbenzoate => 2-Succinylbenzoyl-CoA. ATP + 2-Succinylbenzoate + CoA <=> AMP + Diphosphate + 2-Succinylbenzoyl-CoA (R04030, EC 6.2.1.26). Catalysed by o-succinylbenzoate---CoA ligase: AXE80_09760.
6) 2-Succinylbenzoyl-CoA <=> 1,4-Dihydroxy-2-naphthoyl-CoA. 2-Succinylbenzoyl-CoA <=> 1,4-Dihydroxy-2-naphthoyl-CoA + H2O (R07263, EC 4.1.3.36). Catalysed by naphthoate synthase: AXE80_01860.
7) 1,4-Dihydroxy-2-naphthoyl-CoA => 1,4-Dihydroxy-2-naphthoate. 1,4-Dihydroxy-2-naphthoyl-CoA + H2O <=> 1,4-Dihydroxy-2-naphthoate + CoA (R07262, EC 3.1.2.28). Catalysed by 1,4-dihydroxy-2-naphthoyl-CoA hydrolase: AXE80_03910.
8) 1,4-Dihydroxy-2-naphthoate + all-trans-Polyprenyl diphosphate => Demethylmenaquinol. all-trans-Polyprenyl diphosphate + 1,4-Dihydroxy-2-naphthoate <=> Demethylmenaquinol + Diphosphate + CO2 (R10757, EC 2.5.1.74). Catalysed by 1,4-dihydroxy-2-naphthoate polyprenyltransferase: AXE80_10505.
9) Demethylmenaquinol => Menaquinol. Demethylmenaquinol + S-Adenosyl-L-methionine <=> Menaquinol + S-Adenosyl-L-homocysteine (R09736, EC 2.1.1.163). Catalysed by demethylmenaquinone methyltransferase / 2-methoxy-6-polyprenyl-1,4-benzoquinol methylase: AXE80_00935.

## Further reactions
  2-Methoxy-6-all-trans-polyprenyl-1,4-benzoquinol => 5-Methoxy-2-methyl-3-(all-trans-polyprenyl)benzene-1,4-diol. S-Adenosyl-L-methionine + 2-Methoxy-6-all-trans-polyprenyl-1,4-benzoquinol <=> S-Adenosyl-L-homocysteine + 5-Methoxy-2-methyl-3-(all-trans-polyprenyl)benzene-1,4-diol (R09737, EC 2.1.1.201). Catalysed by demethylmenaquinone methyltransferase / 2-methoxy-6-polyprenyl-1,4-benzoquinol methylase: AXE80_00935.
  Phylloquinone => Phylloquinol. Phylloquinone + NADH + H+ <=> Phylloquinol + NAD+ (R03816, EC 1.6.5.2). Catalysed by NAD(P)H dehydrogenase (quinone): AXE80_05870.
  Menaquinone => Menaquinol. Menaquinone + H+ + NADH <=> Menaquinol + NAD+ (R02964, EC 1.6.5.2). Catalysed by NAD(P)H dehydrogenase (quinone): AXE80_05870.
  2-Polyprenyl-6-methoxy-1,4-benzoquinone + S-Adenosyl-L-methionine <=> 2-Polyprenyl-3-methyl-6-methoxy-1,4-benzoquinone + S-Adenosyl-L-homocysteine (R08774). Catalysed by demethylmenaquinone methyltransferase / 2-methoxy-6-polyprenyl-1,4-benzoquinol methylase: AXE80_00935.
